L-methionine biosynthesis via de novo pathway in Leptospira kirschneri str. 200802841

Class: Amino-acid biosynthesis. Proteins placed by automatic annotation (unreviewed entries).

Sub-pathway: L-homoserine from L-aspartate
Step 1 of 3: aspartate kinase (EC 2.7.2.4). Genes: LEP1GSC131_0267 (A0A828Y9H4)
  L-aspartate + ATP = 4-phospho-L-aspartate + ADP [RHEA:23776]
Step 2 of 3: aspartate-semialdehyde dehydrogenase (EC 1.2.1.11). Genes: asd (LEP1GSC131_3074, A0A828YB17)
  L-aspartate 4-semialdehyde + phosphate + NADP(+) = 4-phospho-L-aspartate + NADPH + H(+) [RHEA:24284]
Step 3 of 3: homoserine dehydrogenase (EC 1.1.1.3). Genes: LEP1GSC131_1122 (A0A828XTI8)
  L-homoserine + NADP(+) = L-aspartate 4-semialdehyde + NADPH + H(+) [RHEA:15761]

Sub-pathway: L-methionine from L-homocysteine (MetH route)
Step 1 of 1: methionine synthase (EC 2.1.1.13). Genes: metH (LEP1GSC131_3174, A0A828YB16)
  (6S)-5-methyl-5,6,7,8-tetrahydrofolate + L-homocysteine = (6S)-5,6,7,8-tetrahydrofolate + L-methionine [RHEA:11172]

Sub-pathway: O-acetyl-L-homoserine from L-homoserine
Step 1 of 1: homoserine O-acetyltransferase (EC 2.3.1.31). Genes: metX (LEP1GSC131_2265, A0A828Y0D2)
  L-homoserine + acetyl-CoA = O-acetyl-L-homoserine + CoA [RHEA:13701]
